MapMan bin: Cytoskeleton organisation > microfilament network > actin organisation > regulator protein (SCAB)
Species: Triticum dicoccoides
Database: MapMan bin assignment (PLAZA 5.0)
Identifier: 20.2.3.1
Parent bin: Cytoskeleton organisation > microfilament network > actin organisation

Genes assigned to this bin (6):
- LOC119299131 (stomatal closure-related actin-binding protein 1-like)
- TRIDC3AG047900
- LOC119353596 (stomatal closure-related actin-binding protein 1-like)
- TRIDC5BG008970
- LOC119362761 (stomatal closure-related actin-binding protein 1-like)
- LOC119277320 (stomatal closure-related actin-binding protein 1-like)
